MapMan bin: Cytoskeleton organisation > microfilament network > actin polymerisation > Arp2/3 actin polymerization initiation complex > component ArpC2
Species: Punica granatum
Database: MapMan bin assignment (PLAZA 5.0)
Identifier: 20.2.2.1.4
Parent bin: Cytoskeleton organisation > microfilament network > actin polymerisation > Arp2/3 actin polymerization initiation complex

Genes assigned to this bin (4):
- PGR042G3469
- PGR044G0608
- PGR031G3743
- PGR044G0165
